D-alanine biosynthesis in Legionella busanensis

Class: Amino-acid biosynthesis. Proteins placed by automatic annotation (unreviewed entries).

Sub-pathway: D-alanine from L-alanine
Step 1 of 1: alanine racemase (EC 5.1.1.1). Genes: alr (NCTC13316_01282, A0A378JLV4)
  L-alanine = D-alanine [RHEA:20249]
